Pathway: Glycine, serine and threonine metabolism - Candidatus Phytoplasma solani
KEGG pathway psol00260
Organism: Candidatus Phytoplasma solani (Prokaryotes > Bacteria > Mycoplasmatota > Phytoplasma)
Genes are placed on KEGG's reference pathway by orthology. The organism may not use every step.
Only part of this genome's gene assignments is listed here.
Class: Metabolism > Amino acid metabolism

[Reactions]
- Glycine <=> L-Serine. 5,10-Methylenetetrahydrofolate + Glycine + H2O <=> Tetrahydrofolate + L-Serine (R00945, EC 2.1.2.1). Catalysed by glycine hydroxymethyltransferase: glyA (S284_03240).
- Dihydrolipoylprotein => Lipoylprotein. Dihydrolipoylprotein + NAD+ <=> Lipoylprotein + NADH + H+ (R03815, EC 1.8.1.4). Catalysed by dihydrolipoyl dehydrogenase: lpd (S284_00510).
- L-Serine => Phosphatidylserine. CDP-diacylglycerol + L-Serine <=> CMP + Phosphatidylserine (R01800, EC 2.7.8.8). Catalysed by CDP-diacylglycerol---serine O-phosphatidyltransferase: pssA (S284_02910).
- 2-Phospho-D-glycerate <=> 3-Phospho-D-glycerate (R01518, EC 5.4.2.12). Catalysed by 2,3-bisphosphoglycerate-independent phosphoglycerate mutase: pgm (S284_00040).
